Sulfur relay system - Marivirga arenosa
KEGG pathway marp04122
Organism: Marivirga arenosa (Prokaryotes > Bacteria > Bacteroidota > Marivirga)
Genes are placed on KEGG's reference pathway by orthology. The organism may not use every step.
Only part of this genome's gene assignments is listed here.
Class: Genetic Information Processing > Folding, sorting and degradation

[Genes]
* mnmA (QYS47_32075): tRNA-uridine 2-sulfurtransferase [K00566; EC 2.8.1.13]
